Pinene, camphor and geraniol degradation - Pseudomonas synxantha LBUM223
KEGG pathway pfb00907
Organism: Pseudomonas synxantha LBUM223 (Prokaryotes > Bacteria > other Gammaproteobacteria > Pseudomonas)
Projected from a reference pathway through KEGG orthologs, so not all of it need apply to this organism.
Class: Metabolism > Metabolism of terpenoids and polyketides

## Reactions
  Geranoyl-CoA => 3-(4-Methylpent-3-en-1-yl)pent-2-enedioyl-CoA. ATP + Geranoyl-CoA + HCO3- <=> ADP + Orthophosphate + 3-(4-Methylpent-3-en-1-yl)pent-2-enedioyl-CoA (R03494, EC 6.4.1.5). Catalysed by geranyl-CoA carboxylase alpha subunit: VO64_5139; geranyl-CoA carboxylase beta subunit: VO64_5142.
  3-(4-Methylpent-3-en-1-yl)pent-2-enedioyl-CoA => 3-Hydroxy-3-(4-methylpent-3-en-1-yl)glutaryl-CoA. 3-Hydroxy-3-(4-methylpent-3-en-1-yl)glutaryl-CoA <=> 3-(4-Methylpent-3-en-1-yl)pent-2-enedioyl-CoA + H2O (R03493, EC 4.2.1.57). Catalysed by isohexenylglutaconyl-CoA hydratase: VO64_5140.
  3-Hydroxy-3-(4-methylpent-3-en-1-yl)glutaryl-CoA => 7-Methyl-3-oxo-6-octenoyl-CoA. 3-Hydroxy-3-(4-methylpent-3-en-1-yl)glutaryl-CoA <=> 7-Methyl-3-oxo-6-octenoyl-CoA + Acetate (R08090, EC 4.1.3.4). Catalysed by hydroxymethylglutaryl-CoA lyase: VO64_0968.
  7-Methyl-3-oxo-6-octenoyl-CoA => 5-Methylhex-4-enoyl-CoA. 7-Methyl-3-oxo-6-octenoyl-CoA + CoA <=> 5-Methylhex-4-enoyl-CoA + Acetyl-CoA (R08091, EC 2.3.1.16). Catalysed by acetyl-CoA acyltransferase: VO64_4696, VO64_5223.
  (2E)-5-Methylhexa-2,4-dienoyl-CoA => 3-Hydroxy-5-methylhex-4-enoyl-CoA. (2E)-5-Methylhexa-2,4-dienoyl-CoA + H2O <=> 3-Hydroxy-5-methylhex-4-enoyl-CoA (R08093, EC 4.2.1.17). Catalysed by enoyl-CoA hydratase: VO64_0263; 3-hydroxyacyl-CoA dehydrogenase / enoyl-CoA hydratase / 3-hydroxybutyryl-CoA epimerase: VO64_1506; 3-hydroxyacyl-CoA dehydrogenase / enoyl-CoA hydratase / 3-hydroxybutyryl-CoA epimerase / enoyl-CoA isomerase: VO64_4695.
  3-Hydroxy-5-methylhex-4-enoyl-CoA => 5-Methyl-3-oxo-4-hexenoyl-CoA. 3-Hydroxy-5-methylhex-4-enoyl-CoA + NAD+ <=> 5-Methyl-3-oxo-4-hexenoyl-CoA + NADH + H+ (R08094, EC 1.1.1.35). Catalysed by 3-hydroxyacyl-CoA dehydrogenase / enoyl-CoA hydratase / 3-hydroxybutyryl-CoA epimerase: VO64_1506; 3-hydroxyacyl-CoA dehydrogenase / enoyl-CoA hydratase / 3-hydroxybutyryl-CoA epimerase / enoyl-CoA isomerase: VO64_4695.
  5-Methyl-3-oxo-4-hexenoyl-CoA => 3-Methylcrotonyl-CoA. 5-Methyl-3-oxo-4-hexenoyl-CoA + CoA <=> 3-Methylcrotonyl-CoA + Acetyl-CoA (R08095, EC 2.3.1.16). Catalysed by acetyl-CoA acyltransferase: VO64_4696, VO64_5223.
  cis-2-Methyl-5-isopropylhexa-2,5-dienoyl-CoA => 3-Hydroxy-2,6-dimethyl-5-methylene-heptanoyl-CoA. cis-2-Methyl-5-isopropylhexa-2,5-dienoyl-CoA + H2O <=> 3-Hydroxy-2,6-dimethyl-5-methylene-heptanoyl-CoA (R06411, EC 4.2.1.17). Catalysed by enoyl-CoA hydratase: VO64_0263; 3-hydroxyacyl-CoA dehydrogenase / enoyl-CoA hydratase / 3-hydroxybutyryl-CoA epimerase: VO64_1506; 3-hydroxyacyl-CoA dehydrogenase / enoyl-CoA hydratase / 3-hydroxybutyryl-CoA epimerase / enoyl-CoA isomerase: VO64_4695.
  trans-2-Methyl-5-isopropylhexa-2,5-dienoyl-CoA => 3-Hydroxy-2,6-dimethyl-5-methylene-heptanoyl-CoA. trans-2-Methyl-5-isopropylhexa-2,5-dienoyl-CoA + H2O <=> 3-Hydroxy-2,6-dimethyl-5-methylene-heptanoyl-CoA (R06412, EC 4.2.1.17). Catalysed by enoyl-CoA hydratase: VO64_0263; 3-hydroxyacyl-CoA dehydrogenase / enoyl-CoA hydratase / 3-hydroxybutyryl-CoA epimerase: VO64_1506; 3-hydroxyacyl-CoA dehydrogenase / enoyl-CoA hydratase / 3-hydroxybutyryl-CoA epimerase / enoyl-CoA isomerase: VO64_4695.
  Links (R)-(+)-Citronellal and Citronellate. (R)-(+)-Citronellal + NAD+ + H2O <=> Citronellate + NADH + H+ (R08087, EC 1.2.1.-). Catalysed by citronellol/citronellal dehydrogenase: VO64_5143.
  Citronellate => Citronellyl-CoA. Citronellate + CoA + ATP <=> Citronellyl-CoA + AMP + Diphosphate (R08088, EC 6.2.1.-). Catalysed by citronellyl-CoA synthetase: VO64_5200.
  Citronellyl-CoA => Geranoyl-CoA. Citronellyl-CoA + Acceptor <=> Geranoyl-CoA + Reduced acceptor (R08089, EC 1.3.99.-). Catalysed by citronellyl-CoA dehydrogenase: VO64_5141.
  Links (S)-(-)-Citronellal and Citronellate. (S)-(-)-Citronellal + NAD+ + H2O <=> Citronellate + NADH + H+ (R08096, EC 1.2.1.-). Catalysed by citronellol/citronellal dehydrogenase: VO64_5143.
  Links beta-Citronellol and (R)-(+)-Citronellal. beta-Citronellol + NAD+ <=> (R)-(+)-Citronellal + NADH + H+ (R10125, EC 1.1.1.-). Catalysed by citronellol/citronellal dehydrogenase: VO64_5143.
  Links (-)-Citronellol and (S)-(-)-Citronellal. (-)-Citronellol + NAD+ <=> (S)-(-)-Citronellal + NADH + H+ (R10126, EC 1.1.1.-). Catalysed by citronellol/citronellal dehydrogenase: VO64_5143.
